A KEGG organism pathway
Organism: Egretta garzetta (little egret) (Eukaryotes > Animals > Birds > other Neoaves)
Derived from the reference map by orthology, which does not show that the pathway is active here.
Only part of this genome's gene assignments is listed here.

## Genes
- DNTT (104129169): DNA nucleotidylexotransferase [K00977; EC 2.7.7.31]
- POLL (104125636): DNA polymerase lambda [K03512; EC 2.7.7.7, 4.2.99.-]
- FEN1 (104124460): flap endonuclease 1 [K04799; EC 3.1.-.-]
- 104126877: DNA-dependent protein kinase catalytic subunit-like [K06642; EC 2.7.11.1]
- PRKDC (104127679): DNA-dependent protein kinase catalytic subunit [K06642; EC 2.7.11.1]
- LIG4 (104129965): DNA ligase 4 [K10777; EC 6.5.1.1]
- MRE11 (104131715): double-strand break repair protein MRE11A [K10865]
- RAD50 (104133508): DNA repair protein RAD50 [K10866; EC 3.6.-.-]
- XRCC6 (104134255): X-ray repair cross-complementing protein 6 [K10884]
- XRCC5 (104133728): LOW QUALITY PROTEIN: X-ray repair cross-complementing protein 5 [K10885]
- XRCC4 (104128380): DNA repair protein XRCC4 isoform X1 [K10886]
- DCLRE1C (104132392): protein artemis [K10887; EC 3.1.-.-]
- NHEJ1 (104132402): non-homologous end-joining factor 1 isoform X2 [K10980]

The pathway described above: Non-homologous end-joining - Egretta garzetta (little egret)
KEGG pathway egz03450
Class: Genetic Information Processing > Replication and repair
